Organism: Elizabethkingia occulta. Proteins placed by automatic annotation (unreviewed entries).

Member: enoyl-[acyl-carrier-protein] reductase (NADH) (EC 1.3.1.9); trans-2-enoyl-CoA reductase (NAD(+)) (EC 1.3.1.44). Genes: fabV (BAZ10_16435, A0A1T3MST2)
  a 2,3-saturated acyl-[ACP] + NAD(+) = a (2E)-enoyl-[ACP] + NADH + H(+) [RHEA:10240]
  a 2,3-saturated acyl-CoA + NAD(+) = a (2E)-enoyl-CoA + NADH + H(+) [RHEA:18177]
Member: beta-ketoacyl-[acyl-carrier-protein] synthase III (EC 2.3.1.180). Genes: fabH (BAZ10_12510, A0A1T3MAJ0), fabH (BAZ10_05900, A0A1T3MH52)
  malonyl-[ACP] + acetyl-CoA + H(+) = 3-oxobutanoyl-[ACP] + CO2 + CoA [RHEA:12080]
Member: 3-oxoacyl-[acyl-carrier-protein] reductase (EC 1.1.1.100). Genes: BAZ10_05120 (A0A1T3MFM9)
  a (3R)-hydroxyacyl-[ACP] + NADP(+) = a 3-oxoacyl-[ACP] + NADPH + H(+) [RHEA:17397]
Member: beta-ketoacyl-[acyl-carrier-protein] synthase I (EC 2.3.1.41); beta-ketoacyl-[acyl-carrier-protein] synthase II (EC 2.3.1.179). Genes: BAZ10_11415 (A0A1T3M8Y5), BAZ10_04035 (A0A1T3ML95), BAZ10_18145 (A0A1T3MZ45)
  a fatty acyl-[ACP] + malonyl-[ACP] + H(+) = a 3-oxoacyl-[ACP] + holo-[ACP] + CO2 [RHEA:22836]
  (9Z)-hexadecenoyl-[ACP] + malonyl-[ACP] + H(+) = 3-oxo-(11Z)-octadecenoyl-[ACP] + holo-[ACP] + CO2 [RHEA:55040]
Other members. Genes: BAZ10_03695 (A0A1T3MKM7), acpP (BAZ10_04040, A0A1T3MLQ6)

Pathway: fatty acid biosynthesis (lipid metabolism) in Elizabethkingia occulta.
